Organism: Manihot esculenta
Source: MapMan bin assignment (MapMan store resource 540)

Genes assigned to this bin (4):
- LOC110599649 (omega-hydroxypalmitate O-feruloyl transferase)
- LOC110617143 (omega-hydroxypalmitate O-feruloyl transferase)
- LOC110612991 (omega-hydroxypalmitate O-feruloyl transferase)
- LOC110626297 (omega-hydroxypalmitate O-feruloyl transferase)

MapMan bin: Cell wall organisation > cutin and suberin > alkyl-hydrocinnamate biosynthesis > hydroxycinnamoyl-CoA acyltransferase
Identifier: 21.9.2.1
Parent bin: Cell wall organisation > cutin and suberin > alkyl-hydrocinnamate biosynthesis
